Lipid metabolism > lipid degradation > fatty acid degradation > glyoxylate cycle > malate synthase
Petunia axillaris, MapMan bin assignment (PLAZA 5.0)

Identifier: 5.7.3.6.4
Parent bin: Lipid metabolism > lipid degradation > fatty acid degradation > glyoxylate cycle

Genes assigned to this bin (1):
- Peaxi162Scf00089g00419
